Organism: Candidatus Acidiferrum panamense. Proteins placed by automatic annotation (unreviewed entries).

Sub-pathway: isopentenyl diphosphate from 1-deoxy-D-xylulose 5-phosphate
Step 1 of 6: 1-deoxy-D-xylulose-5-phosphate reductoisomerase (EC 1.1.1.267). Genes: HRJ53_08390 (A0A7V8NPU3), HRJ53_26820 (A0A7V8NWB0)
  2-C-methyl-D-erythritol 4-phosphate + NADP(+) = 1-deoxy-D-xylulose 5-phosphate + NADPH + H(+) [RHEA:13717]
Step 2 of 6: 2-C-methyl-D-erythritol 4-phosphate cytidylyltransferase (EC 2.7.7.60). Genes: ispD (HRJ53_22765, A0A7V8NUL2)
  2-C-methyl-D-erythritol 4-phosphate + CTP + H(+) = 4-CDP-2-C-methyl-D-erythritol + diphosphate [RHEA:13429]
Step 4 of 6: 2-C-methyl-D-erythritol 2,4-cyclodiphosphate synthase (EC 4.6.1.12). Genes: HRJ53_22770 (A0A7V8NV60)
  4-CDP-2-C-methyl-D-erythritol 2-phosphate = 2-C-methyl-D-erythritol 2,4-cyclic diphosphate + CMP [RHEA:23864]
Step 6 of 6: 4-hydroxy-3-methylbut-2-enyl diphosphate reductase (EC 1.17.7.4). Genes: ispH (HRJ53_27310, A0A7V8NWC3)
  isopentenyl diphosphate + 2 oxidized [2Fe-2S]-[ferredoxin] + H2O = (2E)-4-hydroxy-3-methylbut-2-enyl diphosphate + 2 reduced [2Fe-2S]-[ferredoxin] + 2 H(+) [RHEA:24488]
  dimethylallyl diphosphate + 2 oxidized [2Fe-2S]-[ferredoxin] + H2O = (2E)-4-hydroxy-3-methylbut-2-enyl diphosphate + 2 reduced [2Fe-2S]-[ferredoxin] + 2 H(+) [RHEA:24825]

Pathway: isopentenyl diphosphate biosynthesis via DXP pathway (isoprenoid biosynthesis) in Candidatus Acidiferrum panamense.
